Pathway: Glycerophospholipid metabolism - Methanothrix thermoacetophila
KEGG pathway mtp00564
Organism: Methanothrix thermoacetophila (Prokaryotes > Archaea > Methanobacteriota > Methanothrix)
Genes are placed on KEGG's reference pathway by orthology. The organism may not use every step.
Class: Metabolism > Lipid metabolism

[Reactions]
- Phosphatidylserine => Phosphatidylethanolamine. Phosphatidylserine <=> Phosphatidylethanolamine + CO2 (R02055, EC 4.1.1.65). Catalysed by phosphatidylserine decarboxylase: Mthe_1330.
- sn-Glycero-3-phosphocholine => sn-Glycerol 3-phosphate + Choline. sn-Glycero-3-phosphocholine + H2O <=> Choline + sn-Glycerol 3-phosphate (R01030, EC 3.1.4.46). Catalysed by glycerophosphoryl diester phosphodiesterase: Mthe_0101.
- Glycerone phosphate => sn-Glycerol 1-phosphate. sn-Glycerol 1-phosphate + NAD+ <=> Glycerone phosphate + NADH + H+ (R05679, EC 1.1.1.261). Catalysed by glycerol-1-phosphate dehydrogenase [NAD(P)+]: Mthe_0219.
- sn-Glycerol 1-phosphate => 3-(O-Geranylgeranyl)-sn-glycerol 1-phosphate. Geranylgeranyl diphosphate + sn-Glycerol 1-phosphate <=> Diphosphate + 3-(O-Geranylgeranyl)-sn-glycerol 1-phosphate (R04158, EC 2.5.1.41). Catalysed by phosphoglycerol geranylgeranyltransferase: Mthe_1238.
- 3-(O-Geranylgeranyl)-sn-glycerol 1-phosphate => 2,3-Bis-(O-geranylgeranyl)-sn-glycerol 1-phosphate. Geranylgeranyl diphosphate + 3-(O-Geranylgeranyl)-sn-glycerol 1-phosphate <=> Diphosphate + 2,3-Bis-(O-geranylgeranyl)-sn-glycerol 1-phosphate (R04520, EC 2.5.1.42). Catalysed by geranylgeranylglycerol-phosphate geranylgeranyltransferase: Mthe_1142.
- 2,3-Bis-(O-geranylgeranyl)-sn-glycerol 1-phosphate => CDP-2,3-bis-(O-geranylgeranyl)-sn-glycerol. CTP + 2,3-Bis-(O-geranylgeranyl)-sn-glycerol 1-phosphate <=> Diphosphate + CDP-2,3-bis-(O-geranylgeranyl)-sn-glycerol (R08966, EC 2.7.7.67). Catalysed by CDP-2,3-bis-(O-geranylgeranyl)-sn-glycerol synthase: Mthe_1386.
- CDP-2,3-bis-(O-geranylgeranyl)-sn-glycerol => 2,3-Bis-(O-geranylgeranyl)-sn-glycero-1-phospho-L-serine. CDP-2,3-bis-(O-geranylgeranyl)-sn-glycerol + L-Serine <=> CMP + 2,3-Bis-(O-geranylgeranyl)-sn-glycero-1-phospho-L-serine (R10255, EC 2.7.8.38). Catalysed by archaetidylserine synthase: Mthe_1331.
- 2,3-Bis-(O-geranylgeranyl)-sn-glycerol 1-phosphate => 2,3-Bis-(O-phytanyl)-sn-glycerol 1-phosphate. 2,3-Bis-(O-phytanyl)-sn-glycerol 1-phosphate + 8 NAD+ <=> 2,3-Bis-(O-geranylgeranyl)-sn-glycerol 1-phosphate + 8 NADH + 8 H+ (R10325, EC 1.3.1.101). Catalysed by digeranylgeranylglycerophospholipid reductase: Mthe_0044, Mthe_0513, Mthe_0671, Mthe_0714.
- 2,3-Bis-(O-geranylgeranyl)-sn-glycerol 1-phosphate => 2,3-Bis-(O-phytanyl)-sn-glycerol 1-phosphate. 2,3-Bis-(O-phytanyl)-sn-glycerol 1-phosphate + 8 NADP+ <=> 2,3-Bis-(O-geranylgeranyl)-sn-glycerol 1-phosphate + 8 NADPH + 8 H+ (R10326, EC 1.3.1.101). Catalysed by digeranylgeranylglycerophospholipid reductase: Mthe_0044, Mthe_0513, Mthe_0671, Mthe_0714.
- 2,3-Bis-(O-geranylgeranyl)-sn-glycerol 1-phosphate => 2,3-Bis-(O-phytanyl)-sn-glycerol 1-phosphate. 2,3-Bis-(O-phytanyl)-sn-glycerol 1-phosphate + Acceptor <=> 2,3-Bis-(O-geranylgeranyl)-sn-glycerol 1-phosphate + Reduced acceptor (R10331, EC 1.3.7.11). Catalysed by digeranylgeranylglycerophospholipid reductase: Mthe_0044, Mthe_0513, Mthe_0671, Mthe_0714.
- Glycerone phosphate => sn-Glycerol 1-phosphate. sn-Glycerol 1-phosphate + NADP+ <=> Glycerone phosphate + NADPH + H+ (R05680, EC 1.1.1.261). Catalysed by glycerol-1-phosphate dehydrogenase [NAD(P)+]: Mthe_0219.
- sn-Glycero-3-phosphoethanolamine => Ethanolamine + sn-Glycerol 3-phosphate. sn-Glycero-3-phosphoethanolamine + H2O <=> Ethanolamine + sn-Glycerol 3-phosphate (R01470, EC 3.1.4.46). Catalysed by glycerophosphoryl diester phosphodiesterase: Mthe_0101.
